UMP biosynthesis via de novo pathway in Callorhinchus milii

Class: Pyrimidine metabolism. Proteins placed by automatic annotation (unreviewed entries).

Sub-pathway: (S)-dihydroorotate from bicarbonate
Step 2 of 3: aspartate carbamoyltransferase (EC 2.1.3.2); carbamoyl-phosphate synthase (glutamine-hydrolyzing) (EC 6.3.5.5); dihydroorotase (EC 3.5.2.3); carbamoyl-phosphate synthase (ammonia) (EC 6.3.4.16); glutaminase (EC 3.5.1.2). Genes: V9K783, cad (A0A4W3JFB7)
  carbamoyl phosphate + L-aspartate = N-carbamoyl-L-aspartate + phosphate + H(+) [RHEA:20013]
  hydrogencarbonate + L-glutamine + 2 ATP + H2O = carbamoyl phosphate + L-glutamate + 2 ADP + phosphate + 2 H(+) [RHEA:18633]
  (S)-dihydroorotate + H2O = N-carbamoyl-L-aspartate + H(+) [RHEA:24296]
  hydrogencarbonate + NH4(+) + 2 ATP = carbamoyl phosphate + 2 ADP + phosphate + 2 H(+) [RHEA:18029]
  L-glutamine + H2O = L-glutamate + NH4(+) [RHEA:15889]

Sub-pathway: orotate from (S)-dihydroorotate (quinone route)
Step 1 of 1: dihydroorotate dehydrogenase (quinone) (EC 1.3.5.2). Genes: K4FTW0, V9L145, dhodh (A0A4W3IYL6)
  (S)-dihydroorotate + a quinone = orotate + a quinol [RHEA:30187]

Sub-pathway: UMP from orotate
Step 2 of 2: orotidine-5'-phosphate decarboxylase (EC 4.1.1.23); orotate phosphoribosyltransferase (EC 2.4.2.10). Genes: V9KQ00
  orotidine 5'-phosphate + H(+) = UMP + CO2 [RHEA:11596]
  orotidine 5'-phosphate + diphosphate = orotate + 5-phospho-alpha-D-ribose 1-diphosphate [RHEA:10380]

Not placed at a step:
Other members. Genes: ENSCMIG00000010503.1 (A0A4W3I7S0)
